A KEGG organism pathway
Organism: Halothiobacillus neapolitanus (Prokaryotes > Bacteria > other Gammaproteobacteria > Halothiobacillus)
The steps and any description are KEGG's general ones. This genome's genes are matched to them by orthology.

## Reaction sequence 1 (genes listed for only part of it)
1) Pyruvate => (R)-2-Methylmalate. Reaction R07399. No gene is listed for this step.
2) (R)-2-Methylmalate <=> 2-Methylmaleate. (R)-2-Methylmalate <=> 2-Methylmaleate + H2O (R03896, EC 4.2.1.35). Catalysed by 3-isopropylmalate/(R)-2-methylmalate dehydratase large subunit: Hneap_1719; 3-isopropylmalate/(R)-2-methylmalate dehydratase small subunit: Hneap_1718.
3) 2-Methylmaleate <=> D-erythro-3-Methylmalate. 2-Methylmaleate + H2O <=> D-erythro-3-Methylmalate (R03898, EC 4.2.1.35). Catalysed by 3-isopropylmalate/(R)-2-methylmalate dehydratase large subunit: Hneap_1719; 3-isopropylmalate/(R)-2-methylmalate dehydratase small subunit: Hneap_1718.
4) D-erythro-3-Methylmalate <=> 2-Oxobutanoate. 2-Oxobutanoate + CO2 + NADH + H+ <=> D-erythro-3-Methylmalate + NAD+ (R00994, EC 1.1.1.85). Catalysed by 3-isopropylmalate dehydrogenase: Hneap_1716.

## Further reactions
Pyruvate => (S)-2-Acetolactate. (S)-2-Acetolactate + CO2 <=> 2 Pyruvate (R00226, EC 2.2.1.6). Catalysed by acetolactate synthase I/II/III large subunit: Hneap_1902; acetolactate synthase I/III small subunit: Hneap_1901.
Itaconate <=> Itaconyl-CoA. ATP + Itaconate + CoA <=> ADP + Orthophosphate + Itaconyl-CoA (R02404, EC 6.2.1.5). Catalysed by succinyl-CoA synthetase alpha subunit: Hneap_1989; succinyl-CoA synthetase beta subunit: Hneap_1988.

Name of this pathway: C5-Branched dibasic acid metabolism - Halothiobacillus neapolitanus
KEGG pathway hna00660
Class: Metabolism > Carbohydrate metabolism
